Organism: Pandoraea thiooxydans. Proteins placed by automatic annotation (unreviewed entries).

Sub-pathway: L-ornithine and urea from L-arginine
Step 1 of 1: arginase (EC 3.5.3.1). Genes: ABW99_12320 (A0A0G3EYQ9)
  L-arginine + H2O = urea + L-ornithine [RHEA:20569]

Pathway: urea cycle (nitrogen metabolism) in Pandoraea thiooxydans.
